Heme O biosynthesis in Prosthecobacter fusiformis

Class: Porphyrin-containing compound metabolism. Proteins placed by automatic annotation (unreviewed entries).

Sub-pathway: heme O from protoheme
Step 1 of 1: heme o synthase (EC 2.5.1.141). Genes: ctaB (EI77_00290, A0A4R7SS36)
  heme b + (2E,6E)-farnesyl diphosphate + H2O = Fe(II)-heme o + diphosphate [RHEA:28070]
